Molybdopterin biosynthesis in Ostreibacterium oceani

Class: Cofactor biosynthesis. Proteins placed by automatic annotation (unreviewed entries).

Member: molybdopterin synthase (EC 2.8.1.12). Genes: GCU85_01385 (A0A6N7F0K8)
  2 [molybdopterin-synthase sulfur-carrier protein]-C-terminal-Gly-aminoethanethioate + cyclic pyranopterin phosphate + H2O = molybdopterin + 2 [molybdopterin-synthase sulfur-carrier protein]-C-terminal Gly-Gly + 2 H(+) [RHEA:26333]
Member: molybdopterin molybdotransferase (EC 2.10.1.1). Genes: GCU85_00730 (A0A6N7F087)
  adenylyl-molybdopterin + molybdate = Mo-molybdopterin + AMP + H(+) [RHEA:35047]
Member: GTP 3',8-cyclase (EC 4.1.99.22). Genes: moaA (GCU85_08275, A0A6N7EZC3)
  GTP + AH2 + S-adenosyl-L-methionine = (8S)-3',8-cyclo-7,8-dihydroguanosine 5'-triphosphate + 5'-deoxyadenosine + L-methionine + A + H(+) [RHEA:49576]
Member: cyclic pyranopterin monophosphate synthase (EC 4.6.1.17). Genes: moaC (GCU85_02730, A0A6N7ET85)
  (8S)-3',8-cyclo-7,8-dihydroguanosine 5'-triphosphate = cyclic pyranopterin phosphate + diphosphate [RHEA:49580]
Other members. Genes: moaB (GCU85_02145, A0A6N7F105)
